EMBL GEMs Clostridium cellulovorans 743B: Murein Biosynthesis
Organism: Clostridium cellulovorans 743B
13 reactions and 4 genes.
The model file names no subsystems; reactions are grouped by the subsystem or pathway that their identifiers have in BiGG, VMH, KEGG or MetaCyc, so a group may be only a fragment of its pathway.

reaction | equation | compartment | EC | gene rule | PMID
ACNPLYS: N-Acetylneuraminate pyruvate-lyase | N-Acetyl-D-mannosamine + H2O + Phosphoenolpyruvate => N-Acetylneuraminate + Phosphate | cytosol | 2.5.1.56 | WP_010074445.1 | -
MDDCP5pp: Murein D,D-carboxypeptidase (murein5p3p) (periplasm) | H2O + Two linked disacharide pentapeptide and tripeptide murein units (uncrosslinked, middle of chain) => D-Alanine + Two linked disacharide tetrapeptide and tripeptide murein units (uncrosslinked, middle of chain) | periplasm | 3.4.16.4 | WP_010076989.1 | -
MLDCP2Bpp: Murein L,D-carboxypeptidase (murein4p3p) (periplasm) | H2O + Two linked disacharide tetrapeptide and tripeptide murein units (uncrosslinked, middle of chain) => D-Alanine + Two linked disacharide tripeptide murein units (uncrosslinked, middle of chain) | periplasm | 3.4.17.13 | - | -
MPTG: Murein polymerizing transglycosylase | 2 Undecaprenyl-diphospho-N-acetylmuramoyl-(N-acetylglucosamine)-L-ala-D-glu-meso-2,6-diaminopimeloyl-D-ala-D-ala [cytosol] => 2 H+ [cytosol] + 2 Undecaprenyl diphosphate [cytosol] + Two linked disacharide pentapeptide murein units (uncrosslinked, middle of chain) [periplasm] | several | - | WP_010077294.1 | -
MCTP1App: Murein crosslinking transpeptidase 1A:(A2pm->D-ala) (periplasm) | Two linked disacharide pentapeptide murein units (uncrosslinked, middle of chain) => D-Alanine + Two disacharide linked murein units, pentapeptide crosslinked tetrapeptide (A2pm->D-ala) (middle of chain) | periplasm | - | WP_010075082.1 | -
MDDCP1pp: Murein D,D-carboxypeptidase (murein5px4p) (periplasm) | H2O + Two disacharide linked murein units, pentapeptide crosslinked tetrapeptide (A2pm->D-ala) (middle of chain) => D-Alanine + Two disacharide linked murein units, tetrapeptide corsslinked tetrapeptide (A2pm->D-ala) (middle of chain) | periplasm | 3.4.16.4 | WP_010076989.1 | -
MCTP1Bpp: Murein crosslinking transpeptidase 1B:(A2pm->A2pm) (periplasm) | Two linked disacharide pentapeptide murein units (uncrosslinked, middle of chain) => D-Alanyl-D-alanine + Two disacharide linked murein units, pentapeptide corsslinked tripeptide (A2pm->A2pm) (middle of chain) | periplasm | - | WP_010075082.1 | -
MDDCP3pp: Murein D,D-carboxypeptidase (murein5p5p) (periplasm) | H2O + Two linked disacharide pentapeptide murein units (uncrosslinked, middle of chain) => D-Alanine + Two linked disacharide pentapeptide and tetrapeptide murein units (uncrosslinked, middle of chain) | periplasm | 3.4.16.4 | WP_010076989.1 | -
MDDCP4pp: Murein D,D-carboxypeptidase (murein5p4p) (periplasm) | H2O + Two linked disacharide pentapeptide and tetrapeptide murein units (uncrosslinked, middle of chain) => D-Alanine + Two linked disacharide tetrapeptide murein units (uncrosslinked, middle of chain) | periplasm | 3.4.16.4 | WP_010076989.1 | -
MLDCP1Bpp: Murein L,D-carboxypeptidase (murein4p4p) (periplasm) | H2O + Two linked disacharide tetrapeptide murein units (uncrosslinked, middle of chain) => D-Alanine + Two linked disacharide tetrapeptide and tripeptide murein units (uncrosslinked, middle of chain) | periplasm | 3.4.17.13 | - | -
MPTG2: Murein polymerizing transglycosylase 2 (three linked units) | Undecaprenyl-diphospho-N-acetylmuramoyl-(N-acetylglucosamine)-L-ala-D-glu-meso-2,6-diaminopimeloyl-D-ala-D-ala [cytosol] + Two linked disacharide pentapeptide murein units (uncrosslinked, middle of chain) [periplasm] => H+ [cytosol] + Undecaprenyl diphosphate [cytosol] + Three linked disacharide pentapeptide murein units (uncrosslinked, middle of chain) [periplasm] | several | - | - | -
MCTP2App: Murein crosslinking transpeptidase 1A:(A2pm->D-ala) (periplasm) | Three linked disacharide pentapeptide murein units (uncrosslinked, middle of chain) => 2 D-Alanine + Three disacharide linked murein units (pentapeptide crosslinked tetrapeptide (A2pm->D-ala) tetrapeptide corsslinked tetrapeptide (A2pm->D-ala)) (middle of chain) | periplasm | - | WP_010075082.1 | -
MDDCP2pp: Murein D,D-carboxypeptidase (murein5px4px4p) (periplasm) | H2O + Three disacharide linked murein units (pentapeptide crosslinked tetrapeptide (A2pm->D-ala) tetrapeptide corsslinked tetrapeptide (A2pm->D-ala)) (middle of chain) => D-Alanine + Three disacharide linked murein units (tetrapeptide crosslinked tetrapeptide (A2pm->D-ala) & tetrapeptide corsslinked tetrapeptide (A2pm->D-ala)) (middle of chain) | periplasm | 3.4.16.4 | WP_010076989.1 | -